Organism: Brachypodium distachyon
Source: MapMan bin assignment (PLAZA 5.0)

Genes assigned to this bin (1):
- LOC100843354 (conserved oligomeric Golgi complex subunit 5)

MapMan bin: Vesicle trafficking > Golgi-ER retrograde trafficking > vesicle tethering > COG tethering complex > component COG5
Identifier: 22.2.3.1.5
Parent bin: Vesicle trafficking > Golgi-ER retrograde trafficking > vesicle tethering > COG tethering complex
